PROS1
Organism: Sus scrofa

Receptors in cell-cell communication lists:
AXL: listed by ConnectomeDB2025; inferred from the human pair; PMID 29531161
MERTK: listed by ConnectomeDB2025; inferred from the human pair; PMID 25074926
TYRO3: listed by ConnectomeDB2025; inferred from the human pair; PMID 25074926, 7867073, 8641360